Spermidine biosynthesis in Marine Group I thaumarchaeote SCGC AAA799-N04

Class: Amine and polyamine biosynthesis. Proteins placed by automatic annotation (unreviewed entries).

Sub-pathway: spermidine from putrescine
Step 1 of 1: spermidine synthase (EC 2.5.1.16). Genes: speE (AAA799N04_01260, A0A081RM72)
  S-adenosyl 3-(methylsulfanyl)propylamine + putrescine = S-methyl-5'-thioadenosine + spermidine + H(+) [RHEA:12721]
